Organism: Buttiauxella noackiae ATCC 51607. Proteins placed by automatic annotation (unreviewed entries).

Sub-pathway: 2-dehydro-3-deoxy-D-gluconate from pectin
Step 4 of 5: 5-dehydro-4-deoxy-D-glucuronate isomerase (EC 5.3.1.17). Genes: kduI (M979_2644, A0A1B7HLD9)
  5-dehydro-4-deoxy-D-glucuronate = 3-deoxy-D-glycero-2,5-hexodiulosonate [RHEA:23896]

Pathway: pectin degradation (glycan metabolism) in Buttiauxella noackiae ATCC 51607.
